Organism: Canis lupus familiaris

Receptors in cell-cell communication lists:
1. CDH5: listed by ConnectomeDB2025; inferred from the human pair; PMID 19413351
2. ITGA2B: listed by ConnectomeDB2025; inferred from the human pair; PMID 15031111, 23551977
3. ITGAV: listed by ConnectomeDB2025; inferred from the human pair; PMID 15031111
4. ITGB3: listed by ConnectomeDB2025; inferred from the human pair; PMID 15031111, 2018974, 23551977
5. TLR4: listed by ConnectomeDB2025; inferred from the human pair; PMID 24661950

Ligand: FGB
Protein name: Fibrinogen beta chain (Fragment)